UMP biosynthesis via salvage pathway in Marivirga tractuosa DSM 4126

Class: Pyrimidine metabolism. Proteins placed by automatic annotation (unreviewed entries).

Other members. Genes: Ftrac_2535 (E4TNU9)
